Protein translocation > peroxisome > importomer translocation system > cargo-receptor docking complex > component Pex14
Pisum sativum, MapMan bin assignment (PLAZA 5.0)

Identifier: 23.4.1.2.2
Parent bin: Protein translocation > peroxisome > importomer translocation system > cargo-receptor docking complex

Genes assigned to this bin (3):
- Psat4g057880
- Psat4g080800
- Psat4g209200
